# Chromatin organisation > post-translational histone modification > histone lysine methylation > JmjC group histone demethylase activities > histone demethylase (PKDM11)

Organism: Utricularia gibba
Source: MapMan bin assignment (PLAZA 5.0)

Genes assigned to this bin (1):
- unitig_22.g6289

Identifier: 12.3.3.8.7
Parent bin: Chromatin organisation > post-translational histone modification > histone lysine methylation > JmjC group histone demethylase activities
